cadmium transport I

Organism: Zea mays CML228
Source: MaizeGDB_E2P2_CML228 E2P2 pathway table (computationally predicted pathway/genome database)

Identifier: PWY-6213
Pathway class: Transport
Evidence in the reference record: experimental
References: PMID 15013746

Summary (from the reference record of this pathway):
Note: The existence of this pathway has been computationally predicted in more than one plant species. The set of predicted target species can be identified by clicking on the computer icon in the upper right corner of the pathway page and reading the CURATOR11 references. Preliminary reviews by PMN curators, based on various criteria, indicate that the pathway might be relevant in the predicted target species. Nevertheless, experimental evidence to support the existence of this pathway in these species was not found through a literature scan. Summary from MetaCyc: Heavy metal transporters are involved acquisition and compartmentation, metal absorption and detoxication. In food crops and economically important plants the excess accumulation of heavy metals is a severe problem and affects yields. On the other hand plants are used to remove excess metal contamination from soils in a process called bioremediation [PMID 15013746]. This pathway describes the transporter involved in the transport of Cd2+.

Reaction steps:
1. Cd2+ [in] + ATP [in] + H2O [in] => Cd2+ [out] + ADP [in] + phosphate [in] + H+ [in] (EC 7.2.2.21; 3.6.3.3-RXN)
   enzyme: Cd(2+)-exporting ATPase, encoded by Zm00022ab095990, Zm00022ab096000, Zm00022ab230120, Zm00022ab308990, Zm00022ab309050

Genes (5): Zm00022ab095990, Zm00022ab096000, Zm00022ab230120, Zm00022ab308990, Zm00022ab309050
